D-Amino acid metabolism - Methanothermus fervidus
KEGG pathway mfv00470
Organism: Methanothermus fervidus (Prokaryotes > Archaea > Methanobacteriota > Methanothermus)
Projected from a reference pathway through KEGG orthologs, so not all of it need apply to this organism.
Class: Metabolism > Metabolism of other amino acids

Reactions:
D-Glutamine => D-Glutamate. D-Glutamine + H2O <=> D-Glutamate + Ammonia (R01579, EC 3.5.1.2). Catalysed by phosphoribosylformylglycinamidine synthase subunit PurQ / glutaminase: Mfer_1301.
D-Glutamate => UDP-N-acetylmuramoyl-L-alanyl-D-glutamate. ATP + UDP-N-acetylmuramoyl-L-alanine + D-Glutamate <=> ADP + Orthophosphate + UDP-N-acetylmuramoyl-L-alanyl-D-glutamate (R02783, EC 6.3.2.9). Catalysed by UDP-N-acetylmuramoylalanine--D-glutamate ligase: Mfer_0340.
LL-2,6-Diaminoheptanedioate <=> meso-2,6-Diaminoheptanedioate (R02735, EC 5.1.1.7). Catalysed by diaminopimelate epimerase: Mfer_1004.
meso-2,6-Diaminoheptanedioate => L-Lysine. meso-2,6-Diaminoheptanedioate <=> L-Lysine + CO2 (R00451, EC 4.1.1.20). Catalysed by diaminopimelate decarboxylase: Mfer_1003.
